EMBL GEMs Octadecabacter temperatus SB1: Polyprenyl Metabolism
Organism: Octadecabacter temperatus SB1
5 reactions and 2 genes.
The model file names no subsystems; reactions are grouped by the subsystem or pathway that their identifiers have in BiGG, VMH, KEGG or MetaCyc, so a group may be only a fragment of its pathway.

1. DCPDPS
   Farnesyl diphosphate + 7 Isopentenyl diphosphate -> 7 Diphosphate + (E,E,E,E,E,E,E,Z,Z) Decaprenyl diphosphate  (cytosol)

2. UDPDPS2
   Isopentenyl diphosphate + (E,E,E,E,E,E,E,Z,Z) Decaprenyl diphosphate -> Diphosphate + Undecaprenyl diphosphate  (cytosol)
   Genes: WP_049834278.1

3. Decaprenyl synthase (DPPS), EC 2.5.1.91
   Farnesyl diphosphate + 7 Isopentenyl diphosphate -> 7 Diphosphate + All trans Decaprenyl diphosphate  (cytosol)
   Genes: WP_049834278.1

4. Undecaprenyl-diphosphate synthase (UDPDPS)
   Isopentenyl diphosphate + All trans Decaprenyl diphosphate -> Diphosphate + Undecaprenyl diphosphate  (cytosol)
   Genes: WP_049834278.1

5. 2C-methyl-D-erythritol 2,4 cyclodiphosphate dehydratase (MECDPDH)
   2-C-methyl-D-erythritol 2,4-cyclodiphosphate + H+ -> 1-hydroxy-2-methyl-2-(E)-butenyl 4-diphosphate + H2O  (cytosol)
   Genes: WP_049834584.1